Nitrogen metabolism - Acidiphilium multivorum
KEGG pathway amv00910
Organism: Acidiphilium multivorum (Prokaryotes > Bacteria > Alphaproteobacteria > Acidiphilium)
Projected from a reference pathway through KEGG orthologs, so not all of it need apply to this organism.
Only part of this genome's gene assignments is listed here.
Class: Metabolism > Energy metabolism

[Assimilatory nitrate reduction, nitrate => ammonia (module M00531, complete in this genome)]
1. Nitrate <=> Nitrite. Nitrite + Acceptor + H2O <=> Nitrate + Reduced acceptor (R00798, EC 1.7.99.-). Catalysed by nitrate reductase / nitrite oxidoreductase, alpha subunit: narG (ACMV_16270); nitrate reductase / nitrite oxidoreductase, beta subunit: narY (ACMV_16280); nitrate reductase gamma subunit: narV (ACMV_16300).
2. Nitrite => Ammonia. Ammonia + 3 NAD+ + 2 H2O <=> Nitrite + 3 NADH + 3 H+ (R00787, EC 1.7.1.4). Catalysed by nitrite reductase [NAD(P)H] small subunit: nasE (ACMV_P1_01860); nitrite reductase [NAD(P)H] large subunit: nasD (ACMV_P1_01850). Alternatively: Ammonia + 3 NADP+ + 2 H2O <=> Nitrite + 3 NADPH + 3 H+ (R00789, EC 1.7.1.4). Catalysed by nitrite reductase [NAD(P)H] small subunit: nasE; nitrite reductase [NAD(P)H] large subunit: nasD.

[Further reactions]
  Nitrate => Nitrite. Nitrate + Hydroquinone <=> Nitrite + Quinone + H2O (R09497, EC 1.7.5.1). Catalysed by nitrate reductase / nitrite oxidoreductase, alpha subunit: narG; nitrate reductase / nitrite oxidoreductase, beta subunit: narY; nitrate reductase gamma subunit: narV.
  Ammonia => L-Glutamine. ATP + L-Glutamate + Ammonia <=> ADP + Orthophosphate + L-Glutamine (R00253, EC 6.3.1.2). Catalysed by glutamine synthetase: puuA (ACMV_06120), puuA (ACMV_06200), ACMV_27210, glnA (ACMV_34030).
  L-Glutamate <=> Ammonia. L-Glutamate + NAD+ + H2O <=> 2-Oxoglutarate + Ammonia + NADH + H+ (R00243, EC 1.4.1.2). Catalysed by glutamate dehydrogenase: ACMV_14750.
  L-Glutamate <=> Ammonia. L-Glutamate + NADP+ + H2O <=> 2-Oxoglutarate + Ammonia + NADPH + H+ (R00248, EC 1.4.1.13). Catalysed by glutamate synthase (NADPH) large chain: gltB (ACMV_17100); glutamate synthase (NADPH) small chain: gltD (ACMV_17110).
  L-Glutamine => L-Glutamate. 2 L-Glutamate + NADP+ <=> L-Glutamine + 2-Oxoglutarate + NADPH + H+ (R00114, EC 1.4.1.13). Catalysed by glutamate synthase (NADPH) large chain: gltB; glutamate synthase (NADPH) small chain: gltD.
  Hydroxylamine => Ammonia. Ammonia + NAD+ + H2O <=> Hydroxylamine + NADH + H+ (R00143, EC 1.7.99.1). Catalysed by hydroxylamine reductase: hcp (ACMV_18450).

[Other genes on the map]
  ACMV_16320: putative major facilitator superfamily transporter [K02575]

[Modules complete in this genome]
  Assimilatory nitrate reduction, nitrate => ammonia (M00531)
